Selenocysteinyl-tRNA(Sec) biosynthesis in Prochlorococcus marinus str. MIT 9211

Class: Aminoacyl-tRNA biosynthesis. Proteins placed by automatic annotation (unreviewed entries).

Sub-pathway: L-seryl-tRNA(Sec) from L-serine and tRNA(Sec)
Step 1 of 1: serine--tRNA ligase (EC 6.1.1.11). Genes: serS (P9211_12751, A9BBJ4)
  tRNA(Sec) + L-serine + ATP = L-seryl-tRNA(Sec) + AMP + diphosphate + H(+) [RHEA:42580]
  tRNA(Ser) + L-serine + ATP = L-seryl-tRNA(Ser) + AMP + diphosphate + H(+) [RHEA:12292]
